Organism: Beta vulgaris
Source: MapMan bin assignment (PLAZA 5.0)

Genes assigned to this bin (1):
- EL10Ac8g19259

MapMan bin: Cell cycle organisation > DNA replication > maturation > ribonuclease H2 complex > subunit B
Identifier: 13.2.4.1.2
Parent bin: Cell cycle organisation > DNA replication > maturation > ribonuclease H2 complex
